Glycogen biosynthesis in Microlunatus antarcticus

Class: Glycan biosynthesis. Proteins placed by automatic annotation (unreviewed entries).

Member: glucose-1-phosphate adenylyltransferase (EC 2.7.7.27). Genes: glgC (FHX39_003431, A0A7W5JZF8)
  alpha-D-glucose 1-phosphate + ATP + H(+) = ADP-alpha-D-glucose + diphosphate [RHEA:12120]
Member: maltokinase (EC 2.7.1.175). Genes: FHX39_002349 (A0A7W5JW49)
  D-maltose + ATP = alpha-maltose 1-phosphate + ADP + H(+) [RHEA:31915]
Other members. Genes: glgB (FHX39_002350, A0A7W5JW42)
